Organism: Mycoplana azooxidifex. Proteins placed by automatic annotation (unreviewed entries).

Sub-pathway: UDP from UMP (UMPK route)
Step 1 of 1: UMP kinase (EC 2.7.4.22). Genes: pyrH (GGQ64_000024, A0A7W6D7Z8)
  UMP + ATP = UDP + ADP [RHEA:24400]

Sub-pathway: CTP from UDP
Step 2 of 2: CTP synthase (glutamine hydrolyzing) (EC 6.3.4.2). Genes: pyrG (GGQ64_000120, A0A7W6GIK5)
  UTP + L-glutamine + ATP + H2O = CTP + L-glutamate + ADP + phosphate + 2 H(+) [RHEA:26426]
  L-glutamine + H2O = L-glutamate + NH4(+) [RHEA:15889]
  UTP + NH4(+) + ATP = CTP + ADP + phosphate + 2 H(+) [RHEA:16597]

Pathway: CTP biosynthesis via de novo pathway (pyrimidine metabolism) in Mycoplana azooxidifex.
